L-threonine biosynthesis in Luteimonas deserti

Class: Amino-acid biosynthesis. Proteins placed by automatic annotation (unreviewed entries).

Sub-pathway: L-threonine from L-aspartate
Step 1 of 5: aspartate kinase (EC 2.7.2.4); homoserine dehydrogenase (EC 1.1.1.3). Genes: thrA (H0E82_11890, A0A7Z0QT47)
  L-aspartate + ATP = 4-phospho-L-aspartate + ADP [RHEA:23776]
  L-homoserine + NAD(+) = L-aspartate 4-semialdehyde + NADH + H(+) [RHEA:15757]
  L-homoserine + NADP(+) = L-aspartate 4-semialdehyde + NADPH + H(+) [RHEA:15761]
Step 2 of 5: aspartate-semialdehyde dehydrogenase (EC 1.2.1.11). Genes: asd (H0E82_13880, A0A7Z0QSB2)
  L-aspartate 4-semialdehyde + phosphate + NADP(+) = 4-phospho-L-aspartate + NADPH + H(+) [RHEA:24284]
Step 3 of 5: homoserine dehydrogenase (EC 1.1.1.3). Genes: H0E82_06990 (A0A7Z0TVQ6)
  L-homoserine + NAD(+) = L-aspartate 4-semialdehyde + NADH + H(+) [RHEA:15757]
  L-homoserine + NADP(+) = L-aspartate 4-semialdehyde + NADPH + H(+) [RHEA:15761]
Step 4 of 5: homoserine kinase (EC 2.7.1.39). Genes: thrB (H0E82_11885, A0A7Z0QTF8)
  L-homoserine + ATP = O-phospho-L-homoserine + ADP + H(+) [RHEA:13985]

Not placed at a step:
Other members. Genes: H0E82_13105 (A0A7Z0QTC7)
